Pathway: Aminoacyl-tRNA biosynthesis - Desulfobulbus oligotrophicus
KEGG pathway dog00970
Organism: Desulfobulbus oligotrophicus (Prokaryotes > Bacteria > Thermodesulfobacteriota > Desulfobulbus)
Genes are placed on KEGG's reference pathway by orthology. The organism may not use every step.
Class: Genetic Information Processing > Translation

Reactions:
- L-Tyrosine => L-Tyrosyl-tRNA(Tyr). ATP + L-Tyrosine + tRNA(Tyr) <=> AMP + Diphosphate + L-Tyrosyl-tRNA(Tyr) (R02918, EC 6.1.1.1). Catalysed by tyrosyl-tRNA synthetase: HP555_06625.
- L-Alanine => L-Alanyl-tRNA. ATP + L-Alanine + tRNA(Ala) <=> AMP + Diphosphate + L-Alanyl-tRNA (R03038, EC 6.1.1.7). Catalysed by alanyl-tRNA synthetase: alaS (HP555_05600).
- L-Arginine => L-Arginyl-tRNA(Arg). ATP + L-Arginine + tRNA(Arg) <=> AMP + Diphosphate + L-Arginyl-tRNA(Arg) (R03646, EC 6.1.1.19). Catalysed by arginyl-tRNA synthetase: HP555_08910.
- L-Asparagine => L-Asparaginyl-tRNA(Asn). ATP + L-Asparagine + tRNA(Asn) <=> AMP + Diphosphate + L-Asparaginyl-tRNA(Asn) (R03648, EC 6.1.1.22). Catalysed by asparaginyl-tRNA synthetase: asnS (HP555_13175).
- L-Asparaginyl-tRNA(Asn) => L-Aspartyl-tRNA(Asn). L-Asparaginyl-tRNA(Asn) + L-Glutamate + Orthophosphate + ADP <=> L-Aspartyl-tRNA(Asn) + L-Glutamine + ATP + H2O (R04212, EC 6.3.5.6). Catalysed by aspartyl-tRNA(Asn)/glutamyl-tRNA(Gln) amidotransferase subunit A: gatA (HP555_04075); aspartyl-tRNA(Asn)/glutamyl-tRNA(Gln) amidotransferase subunit B: gatB (HP555_03715); aspartyl-tRNA(Asn)/glutamyl-tRNA(Gln) amidotransferase subunit C: gatC (HP555_04070).
- L-Cysteine => L-Cysteinyl-tRNA(Cys). ATP + L-Cysteine + tRNA(Cys) <=> AMP + Diphosphate + L-Cysteinyl-tRNA(Cys) (R03650, EC 6.1.1.16). Catalysed by cysteinyl-tRNA synthetase: HP555_02395, HP555_12510.
- L-Glutamine => Glutaminyl-tRNA. ATP + L-Glutamine + tRNA(Gln) <=> AMP + Diphosphate + Glutaminyl-tRNA (R03652, EC 6.1.1.18). Catalysed by glutaminyl-tRNA synthetase: HP555_00155.
- Glutaminyl-tRNA => L-Glutamyl-tRNA(Gln). Glutaminyl-tRNA + L-Glutamate + Orthophosphate + ADP <=> L-Glutamyl-tRNA(Gln) + L-Glutamine + ATP + H2O (R03905, EC 6.3.5.7). Catalysed by aspartyl-tRNA(Asn)/glutamyl-tRNA(Gln) amidotransferase subunit A: gatA; aspartyl-tRNA(Asn)/glutamyl-tRNA(Gln) amidotransferase subunit B: gatB; aspartyl-tRNA(Asn)/glutamyl-tRNA(Gln) amidotransferase subunit C: gatC.
- Glycine => Glycyl-tRNA(Gly). ATP + Glycine + tRNA(Gly) <=> AMP + Diphosphate + Glycyl-tRNA(Gly) (R03654, EC 6.1.1.14). Catalysed by glycyl-tRNA synthetase alpha chain: glyQ (HP555_01175); glycyl-tRNA synthetase beta chain: HP555_08690.
- L-Histidine => L-Histidyl-tRNA(His). ATP + L-Histidine + tRNA(His) <=> AMP + Diphosphate + L-Histidyl-tRNA(His) (R03655, EC 6.1.1.21). Catalysed by histidyl-tRNA synthetase: HP555_06750.
- L-Isoleucine => L-Isoleucyl-tRNA(Ile). ATP + L-Isoleucine + tRNA(Ile) <=> AMP + Diphosphate + L-Isoleucyl-tRNA(Ile) (R03656, EC 6.1.1.5). Catalysed by isoleucyl-tRNA synthetase: ileS (HP555_13985).
- L-Leucine => L-Leucyl-tRNA. ATP + L-Leucine + tRNA(Leu) <=> AMP + Diphosphate + L-Leucyl-tRNA (R03657, EC 6.1.1.4). Catalysed by leucyl-tRNA synthetase: HP555_11480.
- L-Lysine => L-Lysyl-tRNA. ATP + L-Lysine + tRNA(Lys) <=> AMP + Diphosphate + L-Lysyl-tRNA (R03658, EC 6.1.1.6). Catalysed by lysyl-tRNA synthetase, class II: lysS (HP555_13035).
- L-Methionine => L-Methionyl-tRNA. ATP + L-Methionine + tRNA(Met) <=> AMP + Diphosphate + L-Methionyl-tRNA (R03659, EC 6.1.1.10). Catalysed by methionyl-tRNA synthetase: metG (HP555_02045).
- L-Methionyl-tRNA + 10-Formyltetrahydrofolate <=> Tetrahydrofolate + N-Formylmethionyl-tRNA (R03940, EC 2.1.2.9). Catalysed by methionyl-tRNA formyltransferase: HP555_04995.
- L-Phenylalanine => L-Phenylalanyl-tRNA(Phe). ATP + L-Phenylalanine + tRNA(Phe) <=> AMP + Diphosphate + L-Phenylalanyl-tRNA(Phe) (R03660, EC 6.1.1.20). Catalysed by phenylalanyl-tRNA synthetase alpha chain: pheS (HP555_11355); phenylalanyl-tRNA synthetase beta chain: HP555_11360.
- L-Proline => L-Prolyl-tRNA(Pro). ATP + L-Proline + tRNA(Pro) <=> AMP + Diphosphate + L-Prolyl-tRNA(Pro) (R03661, EC 6.1.1.15). Catalysed by prolyl-tRNA synthetase: HP555_07760.
- L-Serine => L-Seryl-tRNA(Ser). ATP + L-Serine + tRNA(Ser) <=> AMP + Diphosphate + L-Seryl-tRNA(Ser) (R03662, EC 6.1.1.11). Catalysed by seryl-tRNA synthetase: serS (HP555_06325).
- L-Threonine => L-Threonyl-tRNA(Thr). ATP + L-Threonine + tRNA(Thr) <=> AMP + Diphosphate + L-Threonyl-tRNA(Thr) (R03663, EC 6.1.1.3). Catalysed by threonyl-tRNA synthetase: thrS (HP555_11335).
- L-Tryptophan => L-Tryptophanyl-tRNA(Trp). ATP + L-Tryptophan + tRNA(Trp) <=> AMP + Diphosphate + L-Tryptophanyl-tRNA(Trp) (R03664, EC 6.1.1.2). Catalysed by tryptophanyl-tRNA synthetase: trpS (HP555_13000).
- L-Valine => L-Valyl-tRNA(Val). ATP + L-Valine + tRNA(Val) <=> AMP + Diphosphate + L-Valyl-tRNA(Val) (R03665, EC 6.1.1.9). Catalysed by valyl-tRNA synthetase: HP555_02360.
- L-Aspartate => L-Aspartyl-tRNA(Asp). tRNA(Asp) + L-Aspartate + ATP <=> L-Aspartyl-tRNA(Asp) + Diphosphate + AMP (R05577, EC 6.1.1.12). Catalysed by aspartyl-tRNA synthetase: aspS (HP555_06745).
- L-Glutamate => L-Glutamyl-tRNA(Glu). tRNA(Glu) + L-Glutamate + ATP <=> L-Glutamyl-tRNA(Glu) + Diphosphate + AMP (R05578, EC 6.1.1.17). Catalysed by glutamyl-tRNA synthetase: HP555_00150.
- L-Serine => L-Seryl-tRNA(Sec). ATP + L-Serine + tRNA(Sec) <=> AMP + Diphosphate + L-Seryl-tRNA(Sec) (R08218, EC 6.1.1.11). Catalysed by seryl-tRNA synthetase: serS.
- L-Seryl-tRNA(Sec) => L-Selenocysteinyl-tRNA(Sec). L-Seryl-tRNA(Sec) + Selenophosphoric acid <=> L-Selenocysteinyl-tRNA(Sec) + Orthophosphate (R08219, EC 2.9.1.1). Catalysed by L-seryl-tRNA(Ser) seleniumtransferase: HP555_12705.

Other genes on the map:
- HP555_00710: tRNA-Ala [K14218]
- HP555_06980: tRNA-Ala [K14218]
- HP555_12690: tRNA-Ala [K14218]
- HP555_02080: tRNA-Arg [K14219]
- HP555_02235: tRNA-Arg [K14219]
- HP555_02390: tRNA-Arg [K14219]
- HP555_03750: tRNA-Arg [K14219]
- HP555_09715: tRNA-Arg [K14219]
- HP555_02725: tRNA-Asn [K14220]
- HP555_10085: tRNA-Asp [K14221]
- HP555_02345: tRNA-Cys [K14222]
- HP555_00135: tRNA-Gln [K14223]
- HP555_12500: tRNA-Gln [K14223]
- HP555_03740: tRNA-Glu [K14224]
- HP555_09920: tRNA-Glu [K14224]
- HP555_06250: tRNA-Gly [K14225]
- HP555_07470: tRNA-Gly [K14225]
- HP555_12900: tRNA-Gly [K14225]
- HP555_11820: tRNA-His [K14226]
- HP555_00705: tRNA-Ile [K14227]
- HP555_12695: tRNA-Ile [K14227]
- HP555_01410: tRNA-Leu [K14228]
- HP555_04720: tRNA-Leu [K14228]
- HP555_07380: tRNA-Leu [K14228]
- HP555_10055: tRNA-Leu [K14228]
- HP555_13270: tRNA-Leu [K14228]
- HP555_02385: tRNA-Lys [K14229]
- HP555_03735: tRNA-Lys [K14229]
- HP555_00545: tRNA-Met [K14230]
- HP555_04890: tRNA-Ile [K14230]
- HP555_04930: tRNA-Met [K14230]
- HP555_02485: tRNA-Phe [K14231]
- HP555_05070: tRNA-Pro [K14232]
- HP555_11105: tRNA-Pro [K14232]
- HP555_11375: tRNA-Pro [K14232]
- HP555_03670: tRNA-Ser [K14233]
- HP555_03675: tRNA-Ser [K14233]
- HP555_05965: tRNA-Ser [K14233]
- HP555_10225: tRNA-Ser [K14233]
- HP555_07460: tRNA-Thr [K14234]
- HP555_07475: tRNA-Thr [K14234]
- HP555_09310: tRNA-Thr [K14234]
- HP555_07490: tRNA-Trp [K14235]
- HP555_07465: tRNA-Tyr [K14236]
- HP555_01485: tRNA-Val [K14237]
- HP555_10080: tRNA-Val [K14237]
- HP555_11330: tRNA-Val [K14237]
- HP555_04545: tRNA-Sec [K14238]
